Nucleotide salvage pathway in Neisseria macacae ATCC 33926
Subsystem of AGORA2 Neisseria macacae ATCC 33926, a genome-scale metabolic model of Neisseria macacae ATCC 33926, version 2.01. It holds 4 reactions and 3 genes.
Reactions are grouped by the subsystem they have in other AGORA2 strains.

- Adenine + 5-Phospho-alpha-D-ribose 1-diphosphate => AMP + Diphosphate in the cytoplasm. Adenine Phosphoribosyltransferase (EC 2.4.2.7, 2.4.2.8), encoded by g.28897.CDS.86.
- Guanine + 5-Phospho-alpha-D-ribose 1-diphosphate => GMP + Diphosphate in the cytoplasm. Guanine Phosphoribosyltransferase (EC 2.4.2.22, 2.4.2.7, 2.4.2.8), encoded by g.28897.CDS.2402.
- Hypoxanthine + 5-Phospho-alpha-D-ribose 1-diphosphate => IMP + Diphosphate in the cytoplasm. Hypoxanthine Phosphoribosyltransferase (Hypoxanthine) (EC 2.4.2.8), encoded by g.28897.CDS.2402.
- 5-Phospho-alpha-D-ribose 1-diphosphate + uracil => Diphosphate + UMP in the cytoplasm. uracil phosphoribosyltransferase (EC 2.4.2.9), encoded by unknown gene and g.28897.CDS.1285.

Genes: g.28897.CDS.86, g.28897.CDS.2402, g.28897.CDS.1285